A KEGG organism pathway
Organism: Leptolyngbya boryana (Prokaryotes > Bacteria > Cyanobacteriota > Leptolyngbya)
Genes are placed on KEGG's reference pathway by orthology. The organism may not use every step.

Interactions and regulation (reference wiring, genes placed by orthology)
LBWT_36450 [MMAB] activates Cob(II)alamin by binding.

Genes
LBWT_36450: cob(I)yrinic acid a,c-diamide adenosyltransferase [K00798; EC 2.5.1.17]
LBWT_2430: methionine synthase [K00548; EC 2.1.1.13]

Name of this pathway: Cobalamin transport and metabolism - Leptolyngbya boryana
KEGG pathway lbo04980
Class: Organismal Systems > Digestive system
